Fatty acid biosynthesis in Enterococcus hirae ATCC 9790

Class: Lipid metabolism. Proteins placed by automatic annotation (unreviewed entries).

Member: beta-ketoacyl-[acyl-carrier-protein] synthase III (EC 2.3.1.180). Genes: fabH (EHR_14230, I6TA29)
  malonyl-[ACP] + acetyl-CoA + H(+) = 3-oxobutanoyl-[ACP] + CO2 + CoA [RHEA:12080]
Member: 3-oxoacyl-[acyl-carrier-protein] reductase (EC 1.1.1.100). Genes: fabG2 (EHR_14215, I6SGE7)
  a (3R)-hydroxyacyl-[ACP] + NADP(+) = a 3-oxoacyl-[ACP] + NADPH + H(+) [RHEA:17397]
Member: beta-ketoacyl-[acyl-carrier-protein] synthase I (EC 2.3.1.41); beta-ketoacyl-[acyl-carrier-protein] synthase II (EC 2.3.1.179). Genes: EHR_14210 (I6T1I4)
  a fatty acyl-[ACP] + malonyl-[ACP] + H(+) = a 3-oxoacyl-[ACP] + holo-[ACP] + CO2 [RHEA:22836]
  (9Z)-hexadecenoyl-[ACP] + malonyl-[ACP] + H(+) = 3-oxo-(11Z)-octadecenoyl-[ACP] + holo-[ACP] + CO2 [RHEA:55040]
Other members. Genes: acpP (EHR_04350, I6RZM3), acpP (EHR_14225, I6S4K5), EHR_14205 (I6TA25)
